Organism: Pseudomonas baltica. Proteins placed by automatic annotation (unreviewed entries).

Other members. Genes: opgD (H7993_16875, A0A7X1G7V2), mdoH (H7993_15655, A0A7X1KUH0), opgG (H7993_15650, A0A7X1KUV9)

Pathway: osmoregulated periplasmic glucan (OPG) biosynthesis (glycan metabolism) in Pseudomonas baltica.
